L-alanine degradation via transaminase pathway in Moesziomyces antarcticus

Class: Amino-acid degradation. Proteins placed by automatic annotation (unreviewed entries).

Other members. Genes: PAN0_011c4270 (A0A081CHA2), PSANT_04509 (A0A5C3FQX6)
